Pathway: Bacterial chemotaxis - Treponema sp. OMZ 838
KEGG pathway trm02030
Organism: Treponema sp. OMZ 838 (Prokaryotes > Bacteria > Spirochaetota > Treponema)
Derived from the reference map by orthology, which does not show that the pathway is active here.
Class: Cellular Processes > Cell motility

Interactions and regulation (reference wiring, genes placed by orthology)
- Key: -> activation, -| inhibition, => induced expression, =| repressed expression, --- binding, -+- dissociation, ..> indirect effect, -/- lost interaction, ... state change.
- JO41_00630 [cheA] -> JO41_00615 [cheY]; JO41_10115 [cheB] (phosphorylation)
- JO41_10115 [cheB] -> JO41_00295 [mcp] group (JO41_00295 [mcp], JO41_01390 [mcp], JO41_01450 [mcp], JO41_02705 [mcp], JO41_02710 [mcp], JO41_03765 [mcp], JO41_05250 [mcp], JO41_05830 [mcp], JO41_06015 [mcp], JO41_06190 [mcp], JO41_06200 [mcp], JO41_06210 [mcp], JO41_07675 [mcp], JO41_08755 [mcp], JO41_09085 [mcp], JO41_09105 [mcp], JO41_09770 [mcp], JO41_09855 [mcp], JO41_11055 [mcp], JO41_11365 [mcp], JO41_12485 [mcp]) (demethylation, inhibition)
- JO41_00295 [mcp] group -> the complex of JO41_00625 [cheW]/JO41_11155 [cheW] + JO41_00630 [cheA]
- JO41_00615 [cheY] ..> the complex of JO41_09470 [fliN] + JO41_09465 [fliM] + JO41_01350 [fliG]/JO41_11480 [fliG]
- the complex of JO41_09470 [fliN] + JO41_09465 [fliM] + JO41_01350 [fliG]/JO41_11480 [fliG] ..> the complex of JO41_09450 [motA] + motB
- JO41_10110 [cheR] -> JO41_00295 [mcp] group (methylation, inhibition)
- JO41_00620 [cheX] -| JO41_00615 [cheY] (dephosphorylation)
- JO41_09470 [fliN] -| JO41_00615 [cheY] (dephosphorylation)
- D-Galactose -> JO41_09570 [mglB]

Genes
- JO41_00295: chemotaxis protein [K03406]
- JO41_01390: chemotaxis protein [K03406]
- JO41_01450: chemotaxis protein [K03406]
- JO41_02705: chemotaxis protein [K03406]
- JO41_02710: chemotaxis protein [K03406]
- JO41_03765: chemotaxis protein [K03406]
- JO41_05250: chemotaxis protein [K03406]
- JO41_05830: chemotaxis protein [K03406]
- JO41_06015: chemotaxis protein [K03406]
- JO41_06190: chemotaxis protein [K03406]
- JO41_06200: chemotaxis protein [K03406]
- JO41_06210: chemotaxis protein [K03406]
- JO41_07675: chemotaxis protein [K03406]
- JO41_08755: chemotaxis protein [K03406]
- JO41_09085: chemotaxis protein [K03406]
- JO41_09105: chemotaxis protein [K03406]
- JO41_09770: chemotaxis protein [K03406]
- JO41_09855: chemotaxis protein [K03406]
- JO41_11055: chemotaxis protein [K03406]
- JO41_11365: chemotaxis protein [K03406]
- JO41_12485: chemotaxis protein [K03406]
- JO41_09570: sugar-binding lipoprotein [K10540]
- JO41_00630: chemotaxis protein CheA [K03407; EC 2.7.13.3]
- JO41_00625: chemotaxis protein CheW [K03408]
- JO41_11155: chemotaxis protein CheW [K03408]
- JO41_00615: chemotaxis protein CheY [K03413]
- JO41_00620: chemotaxis protein CheX [K03409]
- JO41_10115: chemotaxis protein CheY [K03412; EC 3.1.1.61, 3.5.1.44]
- JO41_10110: chemotaxis protein CheR [K00575; EC 2.1.1.80]
- JO41_01350: flagellar motor switch protein FliG [K02410]
- JO41_11480: flagellar motor switch protein FliG [K02410]
- JO41_09465: flagellar motor switch protein FliM [K02416]
- JO41_09470: flagellar motor switch protein FliN [K02417]
- JO41_09450: flagellar motor protein MotP [K02556]
- motB (JO41_09455): flagellar motor protein MotB [K02557]
